MapMan bin: Cell division > plastid division
Species: Zea mays
Database: MapMan bin assignment (MapMan store resource 537)
Identifier: 13.5
Parent bin: Cell division
Child terms with annotated genes: Cell division > plastid division > contractile complex (9); Cell division > plastid division > spatial regulation (6); Cell division > plastid division > thylakoid organisation (12); Cell division > plastid division > plastid separation (3); Cell division > plastid division > plastidic peptidoglycan system (4)

Cell division > plastid division > contractile complex (9):
LOC100216877 LOC100276107 LOC100281725 LOC100283321 LOC100383294 LOC100383799 LOC100501078 LOC103635604 LOC103642217

Cell division > plastid division > spatial regulation (6):
LOC100194122, LOC100276228, LOC100277044, LOC100381681, LOC103643007, LOC541645

Cell division > plastid division > thylakoid organisation (12):
- LOC100191375 (IM30 protein-like protein)
- LOC100192628 (uncharacterized LOC100192628)
- LOC100193146 (uncharacterized LOC100193146)
- LOC100193314 (chloroplast-localized Ptr ToxA-binding protein 1)
- LOC100273575 (uncharacterized LOC100273575)
- LOC100274890 (uncharacterized LOC100274890)
- LOC100304071 (uncharacterized LOC100304071)
- LOC100382114 (uncharacterized LOC100382114)
- LOC100382672 (Protein THYLAKOID FORMATION 1 chloroplastic)
- LOC103626515 (uncharacterized LOC103626515)
- LOC103630315 (probable transmembrane GTPase FZO-like, chloroplastic)
- LOC103647487 (uncharacterized LOC103647487)

Cell division > plastid division > plastid separation (3):
LOC103632033, LOC100382707, LOC100191388

Cell division > plastid division > plastidic peptidoglycan system (4):
- LOC100272783 (uncharacterized LOC100272783)
- MURE (UDP-N-acetylmuramoyl-L-alanyl-D-glutamate--2,6-diaminopimelate ligase MurE homolog, chloroplastic)
- LOC100283509 (glycosyltransferase family 28 C-terminal domain containing protein)
- LOC100383342 (D-alanine--D-alanine ligase family)
